Betaine biosynthesis via choline pathway in Aptenodytes patagonicus

Class: Amine and polyamine biosynthesis. Proteins placed by automatic annotation (unreviewed entries).

Sub-pathway: betaine aldehyde from choline (cytochrome c reductase route)
Step 1 of 1: choline dehydrogenase (EC 1.1.99.1). Genes: CHDH (FQA23_0006353, A0A8J4UYW8)
  choline + A = betaine aldehyde + AH2 [RHEA:17433]
